L-threonine biosynthesis in Niveomyces insectorum RCEF 264

Class: Amino-acid biosynthesis. Proteins placed by automatic annotation (unreviewed entries).

Sub-pathway: L-threonine from L-aspartate
Step 3 of 5: homoserine dehydrogenase (EC 1.1.1.3). Genes: SPI_05196 (A0A167U237)
  L-homoserine + NADP(+) = L-aspartate 4-semialdehyde + NADPH + H(+) [RHEA:15761]
Step 4 of 5: homoserine kinase (EC 2.7.1.39). Genes: SPI_00282 (A0A168A033)
  L-homoserine + ATP = O-phospho-L-homoserine + ADP + H(+) [RHEA:13985]

Not placed at a step:
Other members. Genes: SPI_07162 (A0A167QC82)
